L-proline biosynthesis in Desulfosarcina ovata subsp. ovata

Class: Amino-acid biosynthesis. Proteins placed by automatic annotation (unreviewed entries).

Sub-pathway: L-glutamate 5-semialdehyde from L-glutamate
Step 1 of 2: glutamate 5-kinase (EC 2.7.2.11). Genes: proB (DSCOOX_42780, A0A5K8AF39)
  L-glutamate + ATP = L-glutamyl 5-phosphate + ADP [RHEA:14877]
Step 2 of 2: glutamate-5-semialdehyde dehydrogenase (EC 1.2.1.41). Genes: proA (DSCOOX_42770, A0A5K8AET1)
  L-glutamate 5-semialdehyde + phosphate + NADP(+) = L-glutamyl 5-phosphate + NADPH + H(+) [RHEA:19541]

Sub-pathway: L-glutamate 5-semialdehyde from L-ornithine
Step 1 of 1: ornithine aminotransferase (EC 2.6.1.13). Genes: rocD (DSCOOX_19750, A0A5K8A8D1)
  a 2-oxocarboxylate + L-ornithine = L-glutamate 5-semialdehyde + an L-alpha-amino acid [RHEA:13877]

Sub-pathway: L-proline from L-glutamate 5-semialdehyde
Step 1 of 1: pyrroline-5-carboxylate reductase (EC 1.5.1.2). Genes: proC (DSCOOX_56990, A0A5K8AJ38)
  L-proline + NAD(+) = (S)-1-pyrroline-5-carboxylate + NADH + 2 H(+) [RHEA:14105]
  L-proline + NADP(+) = (S)-1-pyrroline-5-carboxylate + NADPH + 2 H(+) [RHEA:14109]
